Riboflavin biosynthesis in Roseobacter ponti

Class: Cofactor biosynthesis. Proteins placed by automatic annotation (unreviewed entries).

Sub-pathway: 2-hydroxy-3-oxobutyl phosphate from D-ribulose 5-phosphate
Step 1 of 1: 3,4-dihydroxy-2-butanone-4-phosphate synthase (EC 4.1.99.12). Genes: ribB (G3256_05660, A0A858SQM9)
  D-ribulose 5-phosphate = (2S)-2-hydroxy-3-oxobutyl phosphate + formate + H(+) [RHEA:18457]

Sub-pathway: 5-amino-6-(D-ribitylamino)uracil from GTP
Step 1 of 4: GTP cyclohydrolase II (EC 3.5.4.25). Genes: ribA (G3256_01260, A0A858SQE9)
  GTP + 4 H2O = 2,5-diamino-6-hydroxy-4-(5-phosphoribosylamino)-pyrimidine + formate + 2 phosphate + 3 H(+) [RHEA:23704]
Step 2 of 4: diaminohydroxyphosphoribosylaminopyrimidine deaminase (EC 3.5.4.26); 5-amino-6-(5-phosphoribosylamino)uracil reductase (EC 1.1.1.193). Genes: ribD (G3256_05635, A0A858SWJ9)
  2,5-diamino-6-hydroxy-4-(5-phosphoribosylamino)-pyrimidine + H2O + H(+) = 5-amino-6-(5-phospho-D-ribosylamino)uracil + NH4(+) [RHEA:21868]
  5-amino-6-(5-phospho-D-ribitylamino)uracil + NADP(+) = 5-amino-6-(5-phospho-D-ribosylamino)uracil + NADPH + H(+) [RHEA:17845]

Sub-pathway: riboflavin from 2-hydroxy-3-oxobutyl phosphate and 5-amino-6-(D-ribitylamino)uracil
Step 1 of 2: 6,7-dimethyl-8-ribityllumazine synthase (EC 2.5.1.78). Genes: ribH (G3256_05665, A0A858SSX4), ribH (G3256_17885, A0A858SVB7)
  (2S)-2-hydroxy-3-oxobutyl phosphate + 5-amino-6-(D-ribitylamino)uracil = 6,7-dimethyl-8-(1-D-ribityl)lumazine + phosphate + 2 H2O + H(+) [RHEA:26152]
